MapMan bin: Photosynthesis > photophosphorylation > photosystem I > PS-I complex > component PsaE
Species: Solanum lycopersicum
Database: MapMan bin assignment (PLAZA 5.0)
Identifier: 1.1.4.2.5
Parent bin: Photosynthesis > photophosphorylation > photosystem I > PS-I complex

Genes assigned to this bin (2):
- LOC101266426 (photosystem I reaction center subunit IV A, chloroplastic)
- LOC101266666 (photosystem I reaction center subunit IV B, chloroplastic)
